Glycosaminoglycan biosynthesis - keratan sulfate - Aquila chrysaetos chrysaetos (golden eagle)
KEGG pathway achc00533
Organism: Aquila chrysaetos chrysaetos (golden eagle) (Eukaryotes > Animals > Birds > Accipitriformes)
Genes are placed on KEGG's reference pathway by orthology. The organism may not use every step.
Class: Metabolism > Glycan biosynthesis and metabolism

Genes:
  FUT8 (115334673): alpha-(1,6)-fucosyltransferase isoform X1 [K00717; EC 2.4.1.68]
  B4GALT1 (115337075): beta-1,4-galactosyltransferase 1 [K07966; EC 2.4.1.22, 2.4.1.90, 2.4.1.38, 2.4.1.-]
  B4GALT2 (115349431): beta-1,4-galactosyltransferase 2 [K07967; EC 2.4.1.22, 2.4.1.90, 2.4.1.38, 2.4.1.-]
  115343600: beta-1,4-galactosyltransferase 3-like isoform X1 [K07968; EC 2.4.1.90, 2.4.1.38, 2.4.1.-]
  B4GALT3 (115345597): beta-1,4-galactosyltransferase 3 [K07968; EC 2.4.1.90, 2.4.1.38, 2.4.1.-]
  B3GNT2 (115345075): N-acetyllactosaminide beta-1,3-N-acetylglucosaminyltransferase 2 [K00741; EC 2.4.1.149]
  115345879: carbohydrate sulfotransferase 5-like isoform X1 [K09671; EC 2.8.2.-]
  B4GALT4 (115343602): beta-1,4-galactosyltransferase 4 [K07969; EC 2.4.1.90, 2.4.1.275, 2.4.1.-]
  B3GNT7 (115347640): UDP-GlcNAc:betaGal beta-1,3-N-acetylglucosaminyltransferase 7 [K09664; EC 2.4.1.-]
  CHST1 (115338349): carbohydrate sulfotransferase 1 [K01022; EC 2.8.2.21]
  ST3GAL3 (115348937): CMP-N-acetylneuraminate-beta-1,4-galactoside alpha-2,3-sialyltransferase isoform X1 [K00781; EC 2.4.3.6]
  CHST2 (115347501): carbohydrate sulfotransferase 2 [K04745; EC 2.8.2.-]
  CHST4 (115345805): carbohydrate sulfotransferase 4 isoform X1 [K04746; EC 2.8.2.-]
  ST3GAL1 (115340841): CMP-N-acetylneuraminate-beta-galactosamide- alpha-2,3-sialyltransferase 1 [K00780; EC 2.4.3.2, 2.4.3.4]
  ST3GAL2 (115345482): CMP-N-acetylneuraminate-beta-galactosamide- alpha-2,3-sialyltransferase 2 isoform X1 [K03368; EC 2.4.3.2, 2.4.3.4]
